Protein sumoylation in Neolamprologus brichardi

Class: Protein modification. Proteins placed by automatic annotation (unreviewed entries).

Other members. Genes: ENSNBRG00000010912.1 (A0A3Q4H2P3), PIAS1 (A0A3Q4HAM3), ENSNBRG00000010583.1 (A0A3Q4HAM5), ENSNBRG00000021813.1 (A0A3Q4I4F0), ENSNBRG00000008761.1 (A0A3Q4MIH4)
